Protein translocation > peroxisome > PEX19 insertion system > PEX3-recruiting component PEX16
Salvia bowleyana, MapMan bin assignment (PLAZA 5.0)

Identifier: 23.4.2.3
Parent bin: Protein translocation > peroxisome > PEX19 insertion system

Genes assigned to this bin (1):
- SalBow7G0216
